A KEGG organism pathway
Organism: Candidatus Moanibacter tarae (Prokaryotes > Bacteria > Verrucomicrobiota > Moanibacter)
Derived from the reference map by orthology, which does not show that the pathway is active here.

## Reactions
* Digalactosylceramide => Galactosylceramide. Digalactosylceramide + H2O <=> Galactosylceramide + D-Galactose (R04019, EC 3.2.1.22). Catalysed by alpha-galactosidase: melA (DF168_01287).
* Sulfatide => Galactosylceramide. Sulfatide + H2O <=> Galactosylceramide + Sulfate (R04856, EC 3.1.6.1). Catalysed by arylsulfatase: DF168_00408, betC_2 (DF168_00728), DF168_01173.
* GM4 => Galactosylceramide. Galactosylceramide + N-Acetylneuraminate <=> GM4 + H2O (R04018, EC 3.2.1.18). Catalysed by sialidase-1: nedA_2 (DF168_02188).
* alpha-D-Galactosyl-(1->4)-beta-D-galactosyl-(1->4)-beta-D-glucosyl-(1<->1)-ceramide => Lactosylceramide. alpha-D-Galactosyl-(1->4)-beta-D-galactosyl-(1->4)-beta-D-glucosyl-(1<->1)-ceramide + H2O <=> D-Galactose + Lactosylceramide (R03618, EC 3.2.1.22). Catalysed by alpha-galactosidase: melA.
* GM3 => Lactosylceramide. Lactosylceramide + N-Acetylneuraminate <=> GM3 + H2O (R03491, EC 3.2.1.18). Catalysed by sialidase-1: nedA_2.

Name of this pathway: Sphingolipid metabolism - Candidatus Moanibacter tarae
KEGG pathway mtar00600
Class: Metabolism > Lipid metabolism
